Aliivibrio_finisterrensis_MAG_02__testmultiplegenomes_RAST_fbamodel_SEED_model (TheMEMOLab/SalmonMicrobialGenomeAtlas_SMGA): Vitamin B6 metabolism
Organism: Aliivibrio finisterrensis
12 reactions and 9 genes.
The model file names no subsystems; reactions are grouped by the subsystem or pathway that their identifiers have in BiGG, VMH, KEGG or MetaCyc, so a group may be only a fragment of its pathway.

1. pyridoxine 5'-phosphate synthase (rxn04070_c0), EC 2.6.99.2
   1-deoxy-D-xylulose5-phosphate + 3-Amino-2-oxopropyl phosphate -> 2 H2O + Phosphate + H+ + Pyridoxine phosphate  (cytosol_0)
   Genes: Aliivibrio_finisterrensis_MAG_02__testmultiplegenomes.RAST.CDS.2107

2. Pyridoxine 5-phosphate:oxygen oxidoreductase (deaminating) (rxn00209_c0), EC 1.4.3.5
   O2 + Pyridoxine phosphate -> Pyridoxal phosphate + H2O2  (cytosol_0)
   Genes: Aliivibrio_finisterrensis_MAG_02__testmultiplegenomes.RAST.CDS.4794

3. pyridoxal-5'-phosphate phosphohydrolase (rxn00123_c0), EC 3.1.3.74
   H2O + Pyridoxal phosphate -> Phosphate + Pyridoxal  (cytosol_0)
   Genes: Aliivibrio_finisterrensis_MAG_02__testmultiplegenomes.RAST.CDS.3905

4. ATP:pyridoxal 5'-phosphotransferase (rxn00124_c0), EC 2.7.1.35
   ATP + Pyridoxal -> ADP + Pyridoxal phosphate + H+  (cytosol_0)
   Genes: Aliivibrio_finisterrensis_MAG_02__testmultiplegenomes.RAST.CDS.5414

5. D-erythrose 4-phosphate:NAD+ oxidoreductase (rxn01331_c0), EC 1.2.1.72
   H2O + NAD + D-Erythrose4-phosphate -> NADH + 2 H+ + 4-Phosphoerythronate  (cytosol_0)
   Genes: Aliivibrio_finisterrensis_MAG_02__testmultiplegenomes.RAST.CDS.4062

6. 4-phospho-D-erythronate:NAD+ 2-oxidoreductase (rxn02939_c0), EC 1.1.1.290
   NAD + 4-Phosphoerythronate <-> NADH + H+ + 2-Oxo-3-hydroxy-4-phosphobutanoate  (cytosol_0)
   Genes: Aliivibrio_finisterrensis_MAG_02__testmultiplegenomes.RAST.CDS.2905

7. O-Phospho-4-hydroxy-L-threonine:2-oxoglutarate aminotransferase (rxn03445_c0), EC 2.6.1.52
   2-Oxoglutarate + 4-(Phosphonooxy)-threonine <-> L-Glutamate + 2-Oxo-3-hydroxy-4-phosphobutanoate  (cytosol_0)
   Genes: Aliivibrio_finisterrensis_MAG_02__testmultiplegenomes.RAST.CDS.4035

8. NAD-dependent threonine 4-phosphate dehydrogenase (rxn03951_c0), EC 1.1.1.262
   NAD + 4-(Phosphonooxy)-threonine <-> NADH + H+ + 2-Amino-3-oxo-4-phosphonooxybutyrate  (cytosol_0)
   Genes: Aliivibrio_finisterrensis_MAG_02__testmultiplegenomes.RAST.CDS.4892

9. O-Phospho-4-hydroxy-L-threonine phospho-lyase (adding water) (rxn03446_c0), EC 4.2.3.1
   H2O + 4-(Phosphonooxy)-threonine -> Phosphate + 4-Hydroxy-L-threonine  (cytosol_0)
   Genes: Aliivibrio_finisterrensis_MAG_02__testmultiplegenomes.RAST.CDS.2138

10. ATP pyridoxine 5 phosphotransferase (rxn01396_c0), EC 2.7.1.-, 2.7.1.35
   ATP + Pyridoxol -> ADP + H+ + Pyridoxine phosphate  (cytosol_0)
   Genes: Aliivibrio_finisterrensis_MAG_02__testmultiplegenomes.RAST.CDS.5414

11. ATP:pyridoxal 5'-phosphotransferase (rxn01807_c0), EC 2.7.1.35
   ATP + PM -> ADP + H+ + Pyridoxamine phosphate  (cytosol_0)
   Genes: Aliivibrio_finisterrensis_MAG_02__testmultiplegenomes.RAST.CDS.5414

12. Pyridoxamine-5'-phosphate:oxygen oxidoreductase (deaminating) (rxn00208_c0), EC 1.4.3.5
   H2O + O2 + Pyridoxamine phosphate -> NH3 + Pyridoxal phosphate + H2O2  (cytosol_0)
   Genes: Aliivibrio_finisterrensis_MAG_02__testmultiplegenomes.RAST.CDS.4794

Genes: Aliivibrio_finisterrensis_MAG_02__testmultiplegenomes.RAST.CDS.2107, Aliivibrio_finisterrensis_MAG_02__testmultiplegenomes.RAST.CDS.4062, Aliivibrio_finisterrensis_MAG_02__testmultiplegenomes.RAST.CDS.4794, Aliivibrio_finisterrensis_MAG_02__testmultiplegenomes.RAST.CDS.4892, Aliivibrio_finisterrensis_MAG_02__testmultiplegenomes.RAST.CDS.3905, Aliivibrio_finisterrensis_MAG_02__testmultiplegenomes.RAST.CDS.2905, Aliivibrio_finisterrensis_MAG_02__testmultiplegenomes.RAST.CDS.5414, Aliivibrio_finisterrensis_MAG_02__testmultiplegenomes.RAST.CDS.2138, Aliivibrio_finisterrensis_MAG_02__testmultiplegenomes.RAST.CDS.4035